# Proteasome - Actinidia eriantha (wild kiwifruit)
KEGG pathway aew03050
Organism: Actinidia eriantha (wild kiwifruit) (Eukaryotes > Plants > Eudicots > Actinidiaceae)
The steps and any description are KEGG's general ones. This genome's genes are matched to them by orthology.
Class: Genetic Information Processing > Folding, sorting and degradation

[Genes]
- 130758053: proteasome subunit alpha type-1-A-like [K02725; EC 3.4.25.1]
- 130755603: proteasome subunit alpha type-2-A-like [K02726; EC 3.4.25.1]
- 130761139: proteasome subunit alpha type-2-B [K02726; EC 3.4.25.1]
- 130767622: proteasome subunit alpha type-3-like [K02727; EC 3.4.25.1]
- 130770611: proteasome subunit alpha type-3 [K02727; EC 3.4.25.1]
- 130752961: proteasome subunit alpha type-4-like [K02728; EC 3.4.25.1]
- 130759764: proteasome subunit alpha type-4-like [K02728; EC 3.4.25.1]
- 130793537: proteasome subunit alpha type-4 [K02728; EC 3.4.25.1]
- 130787882: proteasome subunit alpha type-5 [K02729; EC 3.4.25.1]
- 130796545: proteasome subunit alpha type-5-like [K02729; EC 3.4.25.1]
- 130756460: proteasome subunit alpha type-6-like [K02730; EC 3.4.25.1]
- 130789100: proteasome subunit alpha type-6 [K02730; EC 3.4.25.1]
- 130784129: proteasome subunit alpha type-7 [K02731; EC 3.4.25.1]
- 130784145: proteasome subunit alpha type-7 [K02731; EC 3.4.25.1]
- 130774478: proteasome subunit beta type-1-like [K02732; EC 3.4.25.1]
- 130780802: proteasome subunit beta type-1-like [K02732; EC 3.4.25.1]
- 130782956: proteasome subunit beta type-1-like [K02732; EC 3.4.25.1]
- 130784677: proteasome subunit beta type-1-like [K02732; EC 3.4.25.1]
- 130792866: proteasome subunit beta type-1 [K02732; EC 3.4.25.1]
- 130756201: proteasome subunit beta type-2-B [K02734; EC 3.4.25.1]
- 130764026: proteasome subunit beta type-2-B-like [K02734; EC 3.4.25.1]
- 130772569: proteasome subunit beta type-2-B-like [K02734; EC 3.4.25.1]
- 130776357: proteasome subunit beta type-3-A-like [K02735; EC 3.4.25.1]
- PBC1 (130786259): proteasome subunit beta type-3-A [K02735; EC 3.4.25.1]
- 130788707: proteasome subunit beta type-3-A-like [K02735; EC 3.4.25.1]
- 130761269: proteasome subunit beta type-4-like [K02736; EC 3.4.25.1]
- 130767056: proteasome subunit beta type-4-like [K02736; EC 3.4.25.1]
- 130769908: proteasome subunit beta type-4-like [K02736; EC 3.4.25.1]
- 130771451: proteasome subunit beta type-5 [K02737; EC 3.4.25.1]
- 130773007: proteasome subunit beta type-5-like [K02737; EC 3.4.25.1]
- 130778941: proteasome subunit beta type-5-B [K02737; EC 3.4.25.1]
- 130790576: proteasome subunit beta type-5-like [K02737; EC 3.4.25.1]
- 130772032: proteasome subunit beta type-6 [K02738; EC 3.4.25.1]
- 130782114: proteasome subunit beta type-6-like [K02738; EC 3.4.25.1]
- 130782179: proteasome subunit beta type-6-like [K02738; EC 3.4.25.1]
- 130771607: LOW QUALITY PROTEIN: proteasome subunit beta type-7-A-like [K02739; EC 3.4.25.1]
- 130779460: proteasome subunit beta type-7-B-like [K02739; EC 3.4.25.1]
- 130781385: proteasome subunit beta type-7-B-like [K02739; EC 3.4.25.1]
- 130760942: 26S proteasome non-ATPase regulatory subunit 2 homolog A-like [K03028]
- 130758210: 26S proteasome non-ATPase regulatory subunit 14 homolog [K03030]
- 130780387: probable 26S proteasome non-ATPase regulatory subunit 3 [K03033]
- 130785058: probable 26S proteasome non-ATPase regulatory subunit 3 isoform X1 [K03033]
- 130781599: 26S proteasome non-ATPase regulatory subunit 12 homolog A-like [K03035]
- 130785129: 26S proteasome non-ATPase regulatory subunit 12 homolog A-like [K03035]
- 130750505: 26S proteasome non-ATPase regulatory subunit 6 homolog [K03037]
- 130766830: 26S proteasome non-ATPase regulatory subunit 6 homolog [K03037]
- 130763041: 26S proteasome non-ATPase regulatory subunit 7 homolog A [K03038]
- 130770306: 26S proteasome non-ATPase regulatory subunit 7 homolog A-like [K03038]
- 130765759: 26S proteasome non-ATPase regulatory subunit 13 homolog A-like isoform X1 [K03039]
- 130796055: 26S proteasome regulatory subunit 7A [K03061]
- 130769991: 26S proteasome regulatory subunit 4 homolog A [K03062]
- 130765021: 26S proteasome regulatory subunit 6B homolog [K03063]
- 130782962: 26S proteasome regulatory subunit 6B homolog [K03063]
- 130795489: 26S proteasome regulatory subunit 6B homolog [K03063]
- 130780903: 26S proteasome regulatory subunit 10B homolog A [K03064]
- 130786606: 26S proteasome regulatory subunit 6A homolog [K03065]
- 130756258: 26S proteasome regulatory subunit 8 homolog A-like [K03066]
- 130796686: probable 26S proteasome regulatory subunit p27 [K06693]
- 130761030: proteasome activator subunit 4-like isoform X1 [K06699]
- 130754608: protein DELETION OF SUV3 SUPPRESSOR 1(I)-like [K10881]
- 130762124: protein DELETION OF SUV3 SUPPRESSOR 1(I)-like [K10881]
- 130767586: protein DSS1 HOMOLOG ON CHROMOSOME V-like [K10881]
- 130796597: protein DELETION OF SUV3 SUPPRESSOR 1(I)-like [K10881]
- 130752798: cyclin-B1-2-like [K11599]
- 130774204: cyclin-B1-2-like [K11599]
